Organism: Fusarium heterosporum. Proteins placed by automatic annotation (unreviewed entries).

Sub-pathway: L-alanine and anthranilate from L-kynurenine
Step 1 of 1: kynureninase (EC 3.7.1.3). Genes: BNA5 (FHETE_6282, A0A8H5TAW2)
  L-kynurenine + H2O = anthranilate + L-alanine + H(+) [RHEA:16813]
  3-hydroxy-L-kynurenine + H2O = 3-hydroxyanthranilate + L-alanine + H(+) [RHEA:25143]
Step 1 of 1: kynureninase (EC 3.7.1.3). Genes: BNA5 (FHETE_8846, A0A8H5T0N5)
  3-hydroxy-L-kynurenine + H2O = 3-hydroxyanthranilate + L-alanine + H(+) [RHEA:25143]
  L-kynurenine + H2O = anthranilate + L-alanine + H(+) [RHEA:16813]

Pathway: L-kynurenine degradation (amino-acid degradation) in Fusarium heterosporum.
